UMP biosynthesis via de novo pathway in Sinosporangium album

Class: Pyrimidine metabolism. Proteins placed by automatic annotation (unreviewed entries).

Sub-pathway: (S)-dihydroorotate from bicarbonate
Step 1 of 3: carbamoyl-phosphate synthase (glutamine-hydrolyzing) (EC 6.3.5.5); glutaminase (EC 3.5.1.2). Genes: carA (SAMN05421505_108176, A0A1G7XFZ4)
  hydrogencarbonate + L-glutamine + 2 ATP + H2O = carbamoyl phosphate + L-glutamate + 2 ADP + phosphate + 2 H(+) [RHEA:18633]
  L-glutamine + H2O = L-glutamate + NH4(+) [RHEA:15889]
Step 1 of 3: carbamoyl-phosphate synthase (glutamine-hydrolyzing) (EC 6.3.5.5); carbamoyl-phosphate synthase (ammonia) (EC 6.3.4.16). Genes: carB (SAMN05421505_108175, A0A1G7XGA0)
  hydrogencarbonate + L-glutamine + 2 ATP + H2O = carbamoyl phosphate + L-glutamate + 2 ADP + phosphate + 2 H(+) [RHEA:18633]
  hydrogencarbonate + NH4(+) + 2 ATP = carbamoyl phosphate + 2 ADP + phosphate + 2 H(+) [RHEA:18029]
Step 2 of 3: aspartate carbamoyltransferase (EC 2.1.3.2). Genes: pyrB (SAMN05421505_108178, A0A1G7XGJ0)
  carbamoyl phosphate + L-aspartate = N-carbamoyl-L-aspartate + phosphate + H(+) [RHEA:20013]
Step 3 of 3: dihydroorotase (EC 3.5.2.3). Genes: pyrC (SAMN05421505_108177, A0A1G7XGD6)
  (S)-dihydroorotate + H2O = N-carbamoyl-L-aspartate + H(+) [RHEA:24296]

Sub-pathway: orotate from (S)-dihydroorotate (quinone route)
Step 1 of 1: dihydroorotate dehydrogenase (quinone) (EC 1.3.5.2). Genes: pyrD (SAMN05421505_13037, A0A1G8H2M8)
  (S)-dihydroorotate + a quinone = orotate + a quinol [RHEA:30187]

Sub-pathway: UMP from orotate
Step 1 of 2: orotate phosphoribosyltransferase (EC 2.4.2.10). Genes: pyrE (SAMN05421505_10413, A0A1G7TY44)
  orotidine 5'-phosphate + diphosphate = orotate + 5-phospho-alpha-D-ribose 1-diphosphate [RHEA:10380]
Step 2 of 2: orotidine-5'-phosphate decarboxylase (EC 4.1.1.23). Genes: pyrF (SAMN05421505_108172, A0A1G7XFJ5)
  orotidine 5'-phosphate + H(+) = UMP + CO2 [RHEA:11596]

Not placed at a step:
Member. Genes: pyrD (SAMN05421505_108173, A0A1G7XFM7)
  (S)-dihydroorotate + A = orotate + AH2 [RHEA:18073]
